A KEGG organism pathway
Organism: Herbiconiux sp. L3-i23 (Prokaryotes > Bacteria > Actinomycetota > Herbiconiux)
The steps and any description are KEGG's general ones. This genome's genes are matched to them by orthology.

Reaction sequence 1 (genes listed for only part of it):
(1) L-Glutamate => L-Glutamyl-tRNA(Glu). tRNA(Glu) + L-Glutamate + ATP <=> L-Glutamyl-tRNA(Glu) + Diphosphate + AMP (R05578, EC 6.1.1.17). Catalysed by glutamyl-tRNA synthetase: gltX (L3i23_05600).
(2) L-Glutamyl-tRNA(Glu) => (S)-4-Amino-5-oxopentanoate. Reaction R04109. No gene is listed for this step.
(3) (S)-4-Amino-5-oxopentanoate => 5-Aminolevulinate. 5-Aminolevulinate <=> (S)-4-Amino-5-oxopentanoate (R02272, EC 5.4.3.8). Catalysed by glutamate-1-semialdehyde 2,1-aminomutase: hemL (L3i23_00710), L3i23_12500.
(4) 5-Aminolevulinate => Porphobilinogen. 2 5-Aminolevulinate <=> Porphobilinogen + 2 H2O (R00036, EC 4.2.1.24). Catalysed by porphobilinogen synthase: hemB (L3i23_00700).
(5) Porphobilinogen => Hydroxymethylbilane. 4 Porphobilinogen + H2O <=> Hydroxymethylbilane + 4 Ammonia (R00084, EC 2.5.1.61). Catalysed by hydroxymethylbilane synthase: hemC1 (L3i23_00680).
(6) Hydroxymethylbilane => Uroporphyrinogen III. Reaction R03165. No gene is listed for this step.
(7) Uroporphyrinogen III => Coproporphyrinogen III. Uroporphyrinogen III <=> Coproporphyrinogen III + 4 CO2 (R03197, EC 4.1.1.37). Catalysed by uroporphyrinogen decarboxylase: hemE (L3i23_00590).
(8) Coproporphyrinogen III => Protoporphyrinogen IX. Reaction R03220 or R06895. No gene is listed for this step.
(9) Protoporphyrinogen IX => Protoporphyrin. Reaction R03222 or R09489 or R12605. No gene is listed for this step.
(10) Protoporphyrin => Heme. Protoporphyrin + Fe2+ <=> Heme + 2 H+ (R00310, EC 4.98.1.1). Catalysed by protoporphyrin/coproporphyrin ferrochelatase: hemH (L3i23_00670).

Further reactions:
Coproporphyrin III => Fe-coproporphyrin III. Fe-coproporphyrin III + 2 H+ <=> Coproporphyrin III + Fe2+ (R11329, EC 4.99.1.9). Catalysed by protoporphyrin/coproporphyrin ferrochelatase: hemH.
Uroporphyrinogen I => Coproporphyrinogen I. Uroporphyrinogen I <=> Coproporphyrinogen I + 4 CO2 (R04972, EC 4.1.1.37). Catalysed by uroporphyrinogen decarboxylase: hemE.
Heme => Heme O. Heme + H2O + trans,trans-Farnesyl diphosphate <=> Heme O + Diphosphate (R07411, EC 2.5.1.141). Catalysed by heme o synthase: ctaB (L3i23_14970).
Heme => Biliverdin + Fe2+. Heme + 6 Reduced ferredoxin + 3 Oxygen + 6 H+ <=> Biliverdin + Fe2+ + CO + 6 Oxidized ferredoxin + 3 H2O (R11579, EC 1.14.15.20). Catalysed by heme oxygenase (biliverdin-producing, ferredoxin): L3i23_29410.

The pathway described above: Porphyrin metabolism - Herbiconiux sp. L3-i23
KEGG pathway heh00860
Class: Metabolism > Metabolism of cofactors and vitamins
